# Ether lipid metabolism - Plasmodium knowlesi
KEGG pathway pkn00565
Organism: Plasmodium knowlesi (Eukaryotes > Protists > Alveolates > Apicomplexans)
Genes are placed on KEGG's reference pathway by orthology. The organism may not use every step.
Class: Metabolism > Lipid metabolism

## Reactions
* O-1-Alk-1-enyl-2-acyl-sn-glycero-3-phosphoethanolamine <=> 1-Alkenyl-2-acylglycerol. O-1-Alk-1-enyl-2-acyl-sn-glycero-3-phosphoethanolamine + CMP <=> 1-Alkenyl-2-acylglycerol + CDP-ethanolamine (R07384, EC 2.7.8.1). Catalysed by ethanolaminephosphotransferase: PKNH_1121500 (7321508).
* 1-Alkyl-2-acylglycerol => 1-Alkyl-2-acylglycerophosphoethanolamine. CDP-ethanolamine + 1-Alkyl-2-acylglycerol <=> CMP + 1-Alkyl-2-acylglycerophosphoethanolamine (R06364, EC 2.7.8.1). Catalysed by ethanolaminephosphotransferase: PKNH_1121500.
